# Cellular respiration > oxidative phosphorylation > alternative NAD(P)H dehydrogenase activities > type-II NAD(P)H dehydrogenase activities > NAD(P)H dehydrogenase (NDA)

Organism: Triticum aestivum
Source: MapMan bin assignment (PLAZA 5.0)

Genes assigned to this bin (6):
- LOC123041118 (internal alternative NAD(P)H-ubiquinone oxidoreductase A1, mitochondrial)
- LOC123049121 (internal alternative NAD(P)H-ubiquinone oxidoreductase A1, mitochondrial)
- LOC123062482 (internal alternative NAD(P)H-ubiquinone oxidoreductase A1, mitochondrial)
- LOC123071289 (internal alternative NAD(P)H-ubiquinone oxidoreductase A1, mitochondrial)
- LOC123079632 (internal alternative NAD(P)H-ubiquinone oxidoreductase A1, mitochondrial)
- LOC123185122 (internal alternative NAD(P)H-ubiquinone oxidoreductase A1, mitochondrial)

Identifier: 2.4.2.1.1
Parent bin: Cellular respiration > oxidative phosphorylation > alternative NAD(P)H dehydrogenase activities > type-II NAD(P)H dehydrogenase activities
